7,8-dihydroneopterin triphosphate biosynthesis in Flagellimonas zhangzhouensis

Class: Cofactor biosynthesis. Proteins placed by automatic annotation (unreviewed entries).

Sub-pathway: 7,8-dihydroneopterin triphosphate from GTP
Step 1 of 1: GTP cyclohydrolase I (EC 3.5.4.16). Genes: folE (SAMN04487892_0234, A0A1H2QIM9), folE (SAMN04487892_1216, A0A1H2SQR5)
  GTP + H2O = 7,8-dihydroneopterin 3'-triphosphate + formate + H(+) [RHEA:17473]
